Glycine biosynthesis in Oceaniovalibus guishaninsula JLT2003

Class: Amino-acid biosynthesis. Proteins placed by automatic annotation (unreviewed entries).

Sub-pathway: glycine from L-serine
Step 1 of 1: glycine hydroxymethyltransferase (EC 2.1.2.1). Genes: glyA (OCGS_0889, K2HPS5)
  (6R)-5,10-methylene-5,6,7,8-tetrahydrofolate + glycine + H2O = (6S)-5,6,7,8-tetrahydrofolate + L-serine [RHEA:15481]
